One subsystem of EMBL GEMs Clostridium acetireducens DSM 10703, a genome-scale metabolic model of Clostridium acetireducens DSM 10703: 17 reactions and 4 genes.
The model file names no subsystems; reactions are grouped by the subsystem or pathway that their identifiers have in BiGG, VMH, KEGG or MetaCyc, so a group may be only a fragment of its pathway.

reaction | equation | compartment | EC | gene rule | PMID
Chloride transport out via proton antiport (2:1) (periplasm) | H+ [cytosol] + 2 Chloride [periplasm] -> 2 Chloride [cytosol] + H+ [periplasm] | several | - | - | -
Copper transport in via permease (no H+) | Cu2+ [periplasm] -> Cu2+ [cytosol] | several | - | WP_070110224.1 | -
Magnesium (Mg+2) ABC transporter (ubtake, periplasm) | ATP [cytosol] + H2O [cytosol] + Magnesium [periplasm] -> ADP [cytosol] + H+ [cytosol] + Magnesium [cytosol] + Phosphate [cytosol] | several | 3.6.3.2 | WP_070110148.1 or WP_070110664.1 | -
Nitrious oxide transport (diffusion) | Nitrous oxide [periplasm] <-> Nitrous oxide [cytosol] | several | - | none (spontaneous) | -
Ammonia reversible transport (periplasm) | Ammonium [periplasm] <-> Ammonium [cytosol] | several | - | none (spontaneous) | -
Nickle (Ni+2) transport out via proton antiport (periplasm) | Nickel [cytosol] + H+ [periplasm] -> H+ [cytosol] + Nickel [periplasm] | several | - | WP_070109249.1 | -
Sulfate transport via ABC system (periplasm) | ATP [cytosol] + H2O [cytosol] + Sulfate [periplasm] -> ADP [cytosol] + H+ [cytosol] + Phosphate [cytosol] + Sulfate [cytosol] | several | 3.6.3.25 | - | -
Cadmium (Cd+2) transport out via proton antiport (periplasm) | Cadmium [cytosol] + H+ [periplasm] -> H+ [cytosol] + Cadmium [periplasm] | several | - | WP_070109249.1 | -
Cadmium (+2) transport in via permease (no H+) | Cadmium [periplasm] -> Cadmium [cytosol] | several | - | WP_070110224.1 | -
Cobalt (Co+2) transport out via proton antiport (periplasm) | Co2+ [cytosol] + H+ [periplasm] -> H+ [cytosol] + Co2+ [periplasm] | several | - | WP_070109249.1 | -
Cobalt transport in via permease (no H+) | Co2+ [periplasm] -> Co2+ [cytosol] | several | - | WP_070110224.1 | -
Iron (Fe+2) transport out via proton antiport (periplasm) | Fe2+ [cytosol] + H+ [periplasm] -> H+ [cytosol] + Fe2+ [periplasm] | several | - | WP_070109249.1 | -
Iron (+2) transport in via permease (no H+) | Fe2+ [periplasm] -> Fe2+ [cytosol] | several | - | WP_070110224.1 | -
Manganese (Mn+2) transport out via proton antiport (periplasm) | Mn2+ [cytosol] + H+ [periplasm] -> H+ [cytosol] + Mn2+ [periplasm] | several | - | WP_070109249.1 | -
Manganese transport in via permease (no H+) | Mn2+ [periplasm] -> Mn2+ [cytosol] | several | - | WP_070110224.1 | -
Zinc (Zn+2) transport out via proton antiport (periplasm) | Zinc [cytosol] + H+ [periplasm] -> H+ [cytosol] + Zinc [periplasm] | several | - | WP_070109249.1 | -
Zinc transport in via permease (no H+) | Zinc [periplasm] -> Zinc [cytosol] | several | - | WP_070110224.1 | -

Genes: WP_070109249.1, WP_070110224.1, WP_070110148.1, WP_070110664.1

Subsystem: Inorganic Ion Transport and Metabolism